Organism: Capsulimonas corticalis AX-7, genome GCF_003574315.2 (Other_Bacteria); 34 of 67 orthologous groups of one pathway present.

- DusA, tRNA-dihydrouridine synthase (COG0042; EC 1.3.1.91): D5261_RS04355 (WP_165864101.1, 348 aa), D5261_RS24135 (WP_218025486.1, 334 aa)
- MiaA, tRNA A37 N6-isopentenylltransferase MiaA (COG0324; EC 2.5.1.75): D5261_RS19235 (WP_119323199.1, 317 aa)
- MiaB, tRNA A37 methylthiotransferase MiaB (COG0621; EC 2.8.4.3): D5261_RS19645 (WP_119324129.1, 465 aa), D5261_RS23745 (WP_119319640.1, 453 aa), D5261_RS32705 (WP_119319805.1, 441 aa)
- TsaB, tRNA A37 threonylcarbamoyladenosine modification protein TsaB (COG1214): D5261_RS15765 (WP_165864028.1, 249 aa)
- TsaC, tRNA A37 threonylcarbamoyladenosine synthetase subunit TsaC/SUA5/YrdC (COG0009; EC 2.7.7.87): D5261_RS02690 (WP_119323934.1, 320 aa)
- TsaD, tRNA A37 threonylcarbamoyltransferase TsaD (COG0533; EC 2.3.1.234): D5261_RS14870 (WP_218025538.1, 334 aa)
- TsaE, tRNA A37 threonylcarbamoyladenosine biosynthesis protein TsaE (COG0802): D5261_RS15760 (WP_119320371.1, 157 aa)
- TcdA, tRNA A37 threonylcarbamoyladenosine dehydratase (COG1179): D5261_RS17960 (WP_119324959.1, 601 aa)
- TrmD, tRNA G37 N-methylase TrmD (COG0336; EC 2.1.1.228): D5261_RS22535 (WP_119321913.1, 254 aa)
- MnmA, tRNA U34 2-thiouridine synthase MnmA/TrmU, contains the PP-loop ATPase domain (COG0482; EC 2.8.1.13): D5261_RS29770 (WP_119322827.1, 365 aa)
- MnmE, tRNA U34 5-carboxymethylaminomethyl modifying GTPase MnmE/TrmE (COG0486): D5261_RS29885 (WP_218025669.1, 455 aa)
- MnmG, tRNA U34 5-carboxymethylaminomethyl modifying enzyme MnmG/GidA (COG0445): D5261_RS14965 (WP_119320521.1, 623 aa)
- PcnB, tRNA nucleotidyltransferase/poly(A) polymerase (COG0617; EC 2.7.7.72): D5261_RS20430 (WP_119324505.1, 464 aa)
- QueA, S-adenosylmethionine:tRNA-ribosyltransferase-isomerase (queuine synthetase) (COG0809; EC 2.4.99.17): D5261_RS16615 (WP_301002022.1, 355 aa)
- QueD, 6-pyruvoyl-tetrahydropterin synthase (COG0720; EC 4.1.2.50): D5261_RS21985 (WP_119322020.1, 121 aa), D5261_RS26375 (WP_119319165.1, 270 aa)
- QueE, 7-carboxy-7-deazaguanine synthase NrdG/QueE (COG0602; EC:4.3.99.3): D5261_RS14680 (WP_165864055.1, 232 aa)
- QueG, Epoxyqueuosine reductase QueG (queuosine biosynthesis) (COG1600; EC 1.17.99.6): D5261_RS21895 (WP_218025622.1, 361 aa)
- SpoU, tRNA G18 (ribose-2'-O)-methylase SpoU (COG0566; EC 2.1.1.34): D5261_RS21440 (WP_119322120.1, 272 aa), D5261_RS26040 (WP_119319230.1, 282 aa)
- TadA, tRNA(Arg) A34 adenosine deaminase TadA (COG0590; EC 3.5.4.33): D5261_RS11105 (WP_125206207.1, 104 aa)
- RluF, tRNA(Tyr)-35 pseudouridylate synthase RluF (COG1187): D5261_RS20055 (WP_218025733.1, 315 aa)
- Tgt, Queuine/archaeosine tRNA-ribosyltransferase (COG0343; EC 2.4.2.29): D5261_RS01830 (WP_119320251.1, 382 aa)
- Thg1, tRNA(His) 5'-end guanylyltransferase (COG4021; EC 2.7.7.79): D5261_RS17780 (WP_119322263.1, 277 aa)
- TilS, tRNA(Ile)-lysidine synthase TilS/MesJ or tRNA-C32 2-thiocytidine synthase TtcA (COG0037; EC 6.3.4.19;EC 2.8.1.-): D5261_RS13995 (WP_165864075.1, 466 aa)
- TrmA, tRNA/tmRNA/rRNA uracil-C5-methylase, TrmA/RlmC/RlmD family (COG2265; EC 2.1.1.35;EC 2.1.1.189;EC 2.1.1.190): D5261_RS04140 (WP_119320819.1, 405 aa)
- TrmFO, Folate-dependent tRNA-U54 methylase TrmFO/GidA (COG1206; EC 2.1.1.74): D5261_RS23675 (WP_119319654.1, 441 aa)
- Dcm, tRNA-C38 C5-methylase DNMT2/TRDMT1 (COG0270; EC 2.1.1.204): D5261_RS06500 (WP_119324350.1, 462 aa), D5261_RS08150 (WP_218025649.1, 365 aa), D5261_RS27845 (WP_119324797.1, 624 aa), D5261_RS30140 (WP_218025661.1, 389 aa)
- CmoB, tRNA-U34 carboxymethyltransferase CmoB (COG0500; EC 2.5.1.-): D5261_RS33040 (WP_119319865.1, 218 aa)
- CmoM, tRNA-U34 5-carboxymethoxyuridine methylase CmoM (COG2227; EC:2.1.1.-): D5261_RS10635 (WP_125206218.1, 241 aa), D5261_RS26020 (WP_119319234.1, 492 aa), D5261_RS31425 (WP_165864233.1, 1697 aa)
- TapT, tRNA-U47 aminocarboxypropyltransferase TapT (COG1187; EC:2.5.1.25): D5261_RS20055 (WP_218025733.1, 315 aa)
- TrmN6, tRNA1(Val) A37 N6-methylase TrmN6 (COG4123; EC 2.1.1.223): D5261_RS24680 (WP_119319473.1, 290 aa)
- TrmO, tRNA (Thr-GGU) A37 N6-methylase (COG1720; EC 2.1.1.-): D5261_RS28325 (WP_218025684.1, 163 aa)
- TrmR, tRNA 5-hydroxyU34 O-methylase TrmR/YrrM (COG4122; EC 2.1.1.-): D5261_RS22560 (WP_119321908.1, 217 aa), D5261_RS32470 (WP_301002373.1, 211 aa)
- TruA, tRNA-U38,U39,U40 pseudouridine synthase TruA (COG0101; EC 5.4.99.12): D5261_RS17180 (WP_119322373.1, 252 aa)
- TruB, tRNA-U55 pseudouridine synthase TruB (COG0130; EC 5.4.99.25): D5261_RS21795 (WP_119322051.1, 302 aa)
Not found in this genome: MiaE (COG4445), Bud32 (COG3642), Pcc1 (COG2892), Trm11 (COG1041), TrmB (COG0220), MnmC (COG4121), QueC (COG0603), QueFC (COG0780), CCA1 (COG1746), Cgi121 (COG1617), Gcd14 (COG2519), Pus10 (COG1258), SEN2 (COG1676), SelU (COG2603), Tan1 (COG1818), TiaS (COG1571), TmcA (COG1444), TmcAL (COG1323), Trl1 (COG5324), Trm4 (COG0144), Trm5 (COG2520), Trm7 (COG0293), TrmJ (COG0565), TrmK (COG2384), TrmL (COG0219), TrmY (COG1901), Trm1 (COG1867), Trm10 (COG2419), Trm14 (COG0116), TruD (COG0585), Tyw1 (COG0731), Tyw3 (COG1590),  (COG2117)

Pathway or system: tRNA modification.
